AGORA2 Treponema succinifaciens DSM 2489: NAD metabolism
Organism: Treponema succinifaciens DSM 2489
15 reactions and 15 genes.

1. L-aspartate oxidase, EC 1.4.3.16
   L-aspartate + H2O + O2 -> Hydrogen peroxide + Ammonium + Oxaloacetate  (cytosol)
   Genes: TRESU_RS06770
   MetaNetX MNXR81763

2. L-aspartate oxidase, EC 1.4.3.16
   L-aspartate + Fumarate -> H+ + Iminoaspartate + Succinate  (cytosol)

3. L-aspartate oxidase, EC 1.4.3.16
   L-aspartate + O2 -> Hydrogen peroxide + H+ + Iminoaspartate  (cytosol)
   Genes: TRESU_RS06770
   MetaNetX MNXR81767

4. NAD Kinase, EC 2.7.1.23
   ATP + NAD+ -> ADP + H+ + NADP+  (cytosol)
   Genes: TRESU_RS09330
   Rhea 18632; KEGG R00104; MetaNetX MNXR101882

5. NAD kinase (dTTP), EC 2.7.1.23
   dTTP + NAD+ -> dTDP + H+ + NADP+  (cytosol)
   Genes: TRESU_RS09330
   MetaNetX MNXR94325

6. nicotinamide-nucleotide adenylyltransferase, EC 2.7.7.1, 2.7.7.18
   ATP + H+ + NMN -> NAD+ + Diphosphate  (cytosol)
   Genes: (TRESU_RS06445_CDS_1 or TRESU_RS06445) or nadD
   Rhea 21363; KEGG R00137; MetaNetX MNXR95841

7. Nicotinate-Nucleotide Diphosphorylase (Carboxylating), EC 2.4.2.19
   2 H+ + 5-Phospho-alpha-D-ribose 1-diphosphate + quinolinate(2-) -> CO2 + Nicotinate D-ribonucleotide + Diphosphate  (cytosol)
   Genes: TRESU_RS10875_CDS_1 or TRESU_RS10875
   Rhea 12736; KEGG R03348; MetaNetX MNXR101980

8. Nicotinate-Nucleotide Adenylyltransferase, EC 2.7.7.1, 2.7.7.18
   ATP + H+ + Nicotinate D-ribonucleotide -> Deamino-NAD+ + Diphosphate  (cytosol)
   Genes: nadD or (TRESU_RS06445 or TRESU_RS06445_CDS_1) or nadD
   Rhea 22863; KEGG R03005; MetaNetX MNXR101978

9. NAD synthase (nh3), EC 6.3.1.5, 6.3.5.1
   ATP + Deamino-NAD+ + Ammonium -> AMP + H+ + NAD+ + Diphosphate  (cytosol)
   Genes: TRESU_RS09170 or TRESU_RS00205_CDS_1
   Rhea 21191; KEGG R00189; MetaNetX MNXR101897

10. NAD Synthase (Glutamine-Hydrolysing), EC 6.3.5.1
   ATP + Deamino-NAD+ + L-glutamine + H2O -> AMP + L-glutamate + H+ + NAD+ + Diphosphate  (cytosol)
   Genes: TRESU_RS09170 or TRESU_RS00205_CDS_1
   Rhea 24387; KEGG R00257; MetaNetX MNXR97678

11. Nicotinate-nucleotide dimethylbenzimidazole phosphoribosyltransferase, EC 2.4.2.21
   5,6-Dimethylbenzimidazole + Nicotinate D-ribonucleotide -> N1-(5-Phospho-alpha-D-ribosyl)-5,6-dimethylbenzimidazole + H+ + Nicotinate  (cytosol)
   MetaNetX MNXR3837

12. NAPRTase, EC 2.4.2.11
   H+ + Nicotinate + 5-Phospho-alpha-D-ribose 1-diphosphate -> Nicotinate D-ribonucleotide + Diphosphate  (cytosol)
   Genes: TRESU_RS05280 or TRESU_RS05280_CDS_1
   MetaNetX MNXR101910

13. Nicotinamide-D-Ribonucleotide Amidohydrolase, EC 3.5.1.42
   H2O + NMN <-> Ammonium + Nicotinate D-ribonucleotide  (cytosol)
   Genes: TRESU_RS10210 or TRESU_RS10210_CDS_1
   MetaNetX MNXR83456

14. nucleotide phosphatase, EC 2.4.2.1
   H+ + Nicotinate + alpha-D-Ribose 1-phosphate <-> Nicotinate D-ribonucleoside + phosphate  (cytosol)
   Genes: deoD or TRESU_RS09410_CDS_1
   MetaNetX MNXR3856

15. Purine-Nucleoside Phosphorylase, EC 2.4.2.-, 2.4.2.1
   phosphate + N-Ribosylnicotinamide <-> H+ + Nicotinamide + alpha-D-Ribose 1-phosphate  (cytosol)
   Genes: deoD or TRESU_RS09410_CDS_1
   KEGG R02294; MetaNetX MNXR103048